Organism: Populus trichocarpa

Inferred computationally, by protein orthology, from the curated rice pathway; names of forms and residue numbers follow that pathway's proteins.

Steps, following the curated links (steps without a link are placed after those that make their inputs), forming a cycle whose starting point here is arbitrary:

Step 1. UTP--glucose-1-phosphate uridylyltransferase
Reaction: PPi + UDP-Glc => G1P + UTP
Takes place in: cytosol
Enzyme or catalyst: UTP--glucose-1-phosphate uridylyltransferase, UTP:glucose-1-phosphate uridylyltransferase activity (EC 2.7.7.9)
Where:
  UDP-Glc = UDP-alpha-D-glucose(2-)
  G1P = alpha-D-glucose 1-phosphate(2-)
  UTP--glucose-1-phosphate uridylyltransferase = any of Homologues of UTP--glucose-1-phosphate uridylyltransferase (LOC_OS01G15910.1), Homologues of UTP--glucose-1-phosphate uridylyltransferase (LOC_OS09G38030.1)
  Homologues of UTP--glucose-1-phosphate uridylyltransferase (LOC_OS01G15910.1) = any of LOC18106486, LOC18097549
  Homologues of UTP--glucose-1-phosphate uridylyltransferase (LOC_OS09G38030.1) = any of LOC18106486, LOC18097549, LOC7493860
Follows, from another pathway: Phosphoglucomutase
Next: step 3, step 2
Leads on, in another pathway, to: Phosphoglucomutase; Sucrose-phosphate synthase; Phosphoglucomutase (plastid stroma)

Step 2. UDP-glucose 4-epimerase
Reaction: UDP-Gal => UDP-Glc
Takes place in: cytosol
Enzyme or catalyst: UDP-glucose 4-epimerase, UDP-glucose 4-epimerase activity (EC 5.1.3.2)
Where:
  UDP-Gal = UDP-alpha-D-galactose(2-)
  UDP-glucose 4-epimerase = any of LOC7465846, Homologues of NAD dependent epimerase/dehydratase family protein (LOC_OS09G15420.1)
  Homologues of NAD dependent epimerase/dehydratase family protein (LOC_OS09G15420.1) = any of LOC7467083, LOC7497851
Next: step 3, step 1

Step 3. Sucrose synthase
Reaction: Fru + UDP-Glc => Suc + UDP
Takes place in: cytosol
Enzyme or catalyst: sucrose synthase, sucrose synthase activity (EC 2.4.1.13)
Where:
  Fru = D-fructose
  Suc = sucrose
  sucrose synthase = any of Homologues of sucrose synthase (LOC_OS07G42490.1), LOC7461280, LOC7478850
  Homologues of sucrose synthase (LOC_OS07G42490.1) = any of LOC7490531, LOC18100284
Next: step 1

Step 4. Galactokinase
Reaction: ATP + Gal => Gal1P + ADP
Takes place in: cytosol
Enzyme or catalyst: Homologues of GHMP kinases ATP-binding protein (LOC_OS03G61710.1), galactokinase activity (EC 2.7.1.6)
Where:
  Gal = aldehydo-D-galactose
  Gal1P = alpha-D-galactose 1-phosphate
  Homologues of GHMP kinases ATP-binding protein (LOC_OS03G61710.1) = any of LOC7485841, LOC7485886

Participating genes (12): LOC18097549, LOC18100284, LOC18106486, LOC7461280, LOC7465846, LOC7467083, LOC7478850, LOC7485841, LOC7485886, LOC7490531, LOC7493860, LOC7497851

Name of the pathway: Galactose degradation II
Plant Reactome R-PTI-1119452; GO: beta-D-galactose catabolic process via UDP-galactose, Leloir pathway (GO:0033499)

Part of: Carbohydrate metabolism